Pathway: Taurine and hypotaurine metabolism - Bombilactobacillus folatiphilus
KEGG pathway bfp00430
Organism: Bombilactobacillus folatiphilus (Prokaryotes > Bacteria > Bacilli > Bombilactobacillus)
Genes are placed on KEGG's reference pathway by orthology. The organism may not use every step.
Only part of this genome's gene assignments is listed here.
Class: Metabolism > Metabolism of other amino acids

[Phosphate acetyltransferase-acetate kinase pathway, acetyl-CoA => acetate (module M00579, complete in this genome)]
(1) Acetyl-CoA <=> Acetyl phosphate. Acetyl-CoA + Orthophosphate <=> CoA + Acetyl phosphate (R00230, EC 2.3.1.8). Catalysed by phosphate acetyltransferase: pta (MOO45_05470).
(2) Acetyl phosphate <=> Acetate. ATP + Acetate <=> ADP + Acetyl phosphate (R00315, EC 2.7.2.1). Catalysed by acetate kinase: MOO45_00095, MOO45_02275.

[Modules complete in this genome]
- Phosphate acetyltransferase-acetate kinase pathway, acetyl-CoA => acetate (M00579)
